Protein sumoylation in Ananas comosus

Class: Protein modification. Proteins placed by automatic annotation (unreviewed entries).

Other members. Genes: LOC109720145 (A0A199VRC5), LOC109719848 (A0A6P5G1N6), LOC109721876 (A0A6P5G9G8), LOC109724004 (A0A6P5GJP0)
